A KEGG organism pathway
Organism: Empedobacter stercoris (Prokaryotes > Bacteria > Bacteroidota > Empedobacter)
The steps and any description are KEGG's general ones. This genome's genes are matched to them by orthology.

[Interactions and regulation (reference wiring, genes placed by orthology)]
HNV03_04395 [MMAB] activates Cob(II)alamin by binding.
Cobamide coenzyme activates scpA/HNV03_03980 [MUT].
Cobamide coenzyme binds meaB.
meaB binds scpA/HNV03_03980 [MUT].

[Genes]
HNV03_04395: cob(I)yrinic acid a,c-diamide adenosyltransferase [K00798; EC 2.5.1.17]
meaB (HNV03_11480): methylmalonyl Co-A mutase-associated GTPase MeaB [K07588; EC 3.6.5.-]
HNV03_03980: methylmalonyl-CoA mutase [K01847; EC 5.4.99.2]
scpA (HNV03_11570): methylmalonyl-CoA mutase [K01847; EC 5.4.99.2]
HNV03_05905: 5-methyltetrahydrofolate--homocysteine methyltransferase [K00548; EC 2.1.1.13]
metH (HNV03_05910): methionine synthase [K00548; EC 2.1.1.13]

This pathway is Cobalamin transport and metabolism - Empedobacter stercoris.
KEGG pathway este04980
Class: Organismal Systems > Digestive system
